Asparagine biosynthesis in Scandinavium goeteborgense CCUG 66741

Genome GCF_003935895.2 (Gammaproteobacteria); 2 of 2 orthologous groups present.

- AsnA, Asparagine synthetase A (COG2502; EC 6.3.1.1): A8O29_RS22415 (WP_125353623.1, 330 aa)
  L-aspartate + NH4(+) + ATP = L-asparagine + AMP + diphosphate + H(+)
- AsnB, Asparagine synthetase B (glutamine-hydrolyzing) (COG0367; EC 6.3.5.4): A8O29_RS16220 (WP_125352601.1, 554 aa)
  L-aspartate + L-glutamine + ATP + H2O = L-asparagine + L-glutamate + AMP + diphosphate + H(+)
